AGORA2 Haemophilus pittmaniae NCTC13334: genome-scale metabolic model of Haemophilus pittmaniae NCTC13334 (version 2.01)
AGORA2 reconstructs the metabolism of human-associated microbes: drafts from KBase/ModelSEED refined with the DEMETER pipeline (Heinken et al. 2023, PMID 36658342).

The model has 1237 reactions, 1121 metabolites and 501 genes. Metabolites by compartment: cytoplasm 899, extracellular 111, periplasm 111.
Reactions are grouped by the subsystem they have in other AGORA2 strains.

Subsystems (reactions, genes):
- Transport, periplasmatic: 229, 0
- Glycerophospholipid metabolism: 180, 22
- Exchange/demand reaction: 116, 105
- Fatty acid synthesis: 102, 7
- Nucleotide interconversion: 59, 29
- Cell wall biosynthesis: 35, 19
- Lipopolysaccharide biosynthesis: 30, 16
- Glycolysis/gluconeogenesis: 24, 19
- Pyrimidine synthesis: 21, 16
- Valine, leucine, and isoleucine metabolism: 20, 12
- Methionine and cysteine metabolism: 20, 13
- Folate metabolism: 20, 14
- Ubiquinone and other terpenoid-quinone biosynthesis: 20, 7
- Respiration: 19, 7
- Citric acid cycle: 18, 12
- Pentose phosphate pathway: 18, 14
- Peptide metabolism: 18, 5
- Pyruvate metabolism: 16, 18
- Arginine and proline metabolism: 15, 11
- Terpenoid backbone biosynthesis: 14, 8
- Glycine, serine, alanine, and threonine metabolism: 13, 12
- Aminosugar metabolism: 12, 12
- Purine synthesis: 12, 11
- Vitamin B2 metabolism: 12, 11
- Pyrimidine catabolism: 11, 6
- Vitamin B6 metabolism: 10, 5
- Vitamin B12 metabolism: 10, 3
- Histidine metabolism: 10, 9
- Phenylalanine metabolism: 10, 11
- NAD metabolism: 10, 6
- Starch and sucrose metabolism: 9, 6
- Purine catabolism: 8, 6
- CoA synthesis: 8, 5
- Alanine and aspartate metabolism: 8, 7
- Tryptophan metabolism: 8, 6
- Heme synthesis: 7, 6
- Lysine metabolism: 6, 5
- Galactose metabolism: 6, 5
- Glutathione metabolism: 5, 8
- Glutamate metabolism: 5, 4
- Sulfur metabolism: 5, 7
- Propanoate metabolism: 4, 7
- Urea cycle: 4, 3
- Nucleotide salvage pathway: 4, 5
- Cholesterol metabolism: 4, 3
- Fructose and mannose metabolism: 4, 4
- Glyoxylate and dicarboxylate metabolism: 4, 6
- Biotin metabolism: 3, 4
- Tetrahydrobiopterin metabolism: 3, 2
- Inositol phosphate metabolism: 3, 1
- Tyrosine metabolism: 3, 4
- Unassigned: 3, 2
- Pentose and glucuronate interconversions: 2, 2
- Fatty acid oxidation: 2, 2
- Nucleotide sugar metabolism: 2, 1
- tRNA Charging: 2, 2
- ROS detoxification: 2, 4
- Miscellaneous: 1, 2
- Nitrogen metabolism: 1, 1
- Oxidative phosphorylation: 1, 1
- Others: 1, 1
- Lipoate metabolism: 1, 1
- Selenoamino acid metabolism: 1, 1
- Drug metabolism: 1, 0
- Thiamine metabolism: 1, 1
- Reactions with no subsystem: 1, 0